MapMan bin: RNA processing > RNA 3'-end processing > mRNA polyadenylation > Cleavage Factor II (CF-IIm) complex > component Clp1
Species: Oropetium thomaeum
Database: MapMan bin assignment (PLAZA 5.0)
Identifier: 16.3.1.5.1
Parent bin: RNA processing > RNA 3'-end processing > mRNA polyadenylation > Cleavage Factor II (CF-IIm) complex

Genes assigned to this bin (1):
- Ot_Chr1_g18902
